A KEGG organism pathway
Organism: Myotis yumanensis (Yuma myotis) (Eukaryotes > Animals > Mammals > Chiroptera)
Projected from a reference pathway through KEGG orthologs, so not all of it need apply to this organism.

[Reaction sequence 1]
1. Acetyl-CoA + Oxaloacetate <=> Citrate. Citrate + CoA <=> Acetyl-CoA + H2O + Oxaloacetate (R00351, EC 2.3.3.1). Catalysed by citrate synthase: CS (139007031).
2. Citrate <=> Isocitrate. Citrate <=> cis-Aconitate + H2O (R01325, EC 4.2.1.3). Catalysed by aconitate hydratase: ACO1 (138998828), ACO2 (139007607). Then: Isocitrate <=> cis-Aconitate + H2O (R01900, EC 4.2.1.3). Catalysed by aconitate hydratase: ACO1, ACO2. Alternatively: Citrate <=> Isocitrate (R01324, EC 4.2.1.3). Catalysed by aconitate hydratase: ACO1, ACO2.
3. Isocitrate => 2-Oxoglutarate. Isocitrate + NADP+ <=> Oxalosuccinate + NADPH + H+ (R01899, EC 1.1.1.42). Catalysed by isocitrate dehydrogenase: IDH2 (138998484), IDH1 (139014971). Then: Oxalosuccinate <=> 2-Oxoglutarate + CO2 (R00268, EC 1.1.1.42). Catalysed by isocitrate dehydrogenase: IDH2, IDH1. Alternatively: Isocitrate + NADP+ <=> 2-Oxoglutarate + CO2 + NADPH + H+ (R00267, EC 1.1.1.42). Catalysed by isocitrate dehydrogenase: IDH2, IDH1. Alternatively: Isocitrate + NAD+ <=> 2-Oxoglutarate + CO2 + NADH + H+ (R00709, EC 1.1.1.41). Catalysed by isocitrate dehydrogenase (NAD+): IDH3A (138998507), IDH3G (139010562), IDH3B (139013753).
4. 2-Oxoglutarate + Enzyme N6-(lipoyl)lysine => [Dihydrolipoyllysine-residue succinyltransferase] S-succinyldihydrolipoyllysine. 2-Oxoglutarate + Thiamin diphosphate <=> 3-Carboxy-1-hydroxypropyl-ThPP + CO2 (R00621, EC 1.2.4.2). Catalysed by 2-oxoglutarate dehydrogenase E1 component: OGDH (139016607), OGDHL (139022105). Then: 3-Carboxy-1-hydroxypropyl-ThPP + Enzyme N6-(lipoyl)lysine <=> [Dihydrolipoyllysine-residue succinyltransferase] S-succinyldihydrolipoyllysine + Thiamin diphosphate (R03316, EC 1.2.4.2). Catalysed by 2-oxoglutarate dehydrogenase E1 component: OGDH, OGDHL. Alternatively: 2-Oxoglutarate + Enzyme N6-(lipoyl)lysine <=> [Dihydrolipoyllysine-residue succinyltransferase] S-succinyldihydrolipoyllysine + CO2 (R01700, EC 1.2.4.2). Catalysed by 2-oxoglutarate dehydrogenase E1 component: OGDH, OGDHL.
5. [Dihydrolipoyllysine-residue succinyltransferase] S-succinyldihydrolipoyllysine <=> Succinyl-CoA + Enzyme N6-(dihydrolipoyl)lysine. Succinyl-CoA + Enzyme N6-(dihydrolipoyl)lysine <=> CoA + [Dihydrolipoyllysine-residue succinyltransferase] S-succinyldihydrolipoyllysine (R02570, EC 2.3.1.61). Catalysed by 2-oxoglutarate dehydrogenase E2 component (dihydrolipoamide succinyltransferase): DLST (139011198).
6. Enzyme N6-(dihydrolipoyl)lysine <=> Enzyme N6-(lipoyl)lysine. Enzyme N6-(dihydrolipoyl)lysine + NAD+ <=> Enzyme N6-(lipoyl)lysine + NADH + H+ (R07618, EC 1.8.1.4). Catalysed by dihydrolipoyl dehydrogenase: DLD (139016519).
7. Succinyl-CoA <=> Succinate. GTP + Succinate + CoA <=> GDP + Orthophosphate + Succinyl-CoA (R00432, EC 6.2.1.4). Catalysed by succinyl-CoA synthetase alpha subunit: SUCLG1 (139020043); succinyl-CoA synthetase beta subunit: SUCLG2 (138992285), SUCLA2 (139006663). Alternatively: ITP + Succinate + CoA <=> IDP + Orthophosphate + Succinyl-CoA (R00727, EC 6.2.1.4). Catalysed by succinyl-CoA synthetase alpha subunit: SUCLG1; succinyl-CoA synthetase beta subunit: SUCLG2, SUCLA2.
8. Succinate <=> Fumarate. Quinone + Succinate <=> Hydroquinone + Fumarate (R02164, EC 1.3.5.1). Catalysed by succinate dehydrogenase (ubiquinone) flavoprotein subunit: SDHA (139008598); succinate dehydrogenase (ubiquinone) iron-sulfur subunit: SDHB (139002922); succinate dehydrogenase (ubiquinone) cytochrome b560 subunit: SDHC (138996297); succinate dehydrogenase (ubiquinone) membrane anchor subunit: SDHD (139017519), 139020517.
9. Fumarate <=> (S)-Malate. (S)-Malate <=> Fumarate + H2O (R01082, EC 4.2.1.2). Catalysed by fumarate hydratase, class II: FH (138999107).
10. (S)-Malate <=> Oxaloacetate. (S)-Malate + NAD+ <=> Oxaloacetate + NADH + H+ (R00342, EC 1.1.1.37). Catalysed by malate dehydrogenase: MDH1 (139019942); malate dehydrogenase: MDH2 (139008945).

[Reaction sequence 2]
1. Pyruvate + Thiamin diphosphate => 2-(alpha-Hydroxyethyl)thiamine diphosphate. Pyruvate + Thiamin diphosphate <=> 2-(alpha-Hydroxyethyl)thiamine diphosphate + CO2 (R00014, EC 1.2.4.1). Catalysed by pyruvate dehydrogenase E1 component subunit alpha: PDHA2 (139006561), 139009322; pyruvate dehydrogenase E1 component subunit beta: PDHB (138992247).
2. 2-(alpha-Hydroxyethyl)thiamine diphosphate + Enzyme N6-(lipoyl)lysine <=> [Dihydrolipoyllysine-residue acetyltransferase] S-acetyldihydrolipoyllysine + Thiamin diphosphate (R03270, EC 1.2.4.1). Catalysed by pyruvate dehydrogenase E1 component subunit alpha: PDHA2, 139009322; pyruvate dehydrogenase E1 component subunit beta: PDHB.
3. [Dihydrolipoyllysine-residue acetyltransferase] S-acetyldihydrolipoyllysine <=> Acetyl-CoA + Enzyme N6-(dihydrolipoyl)lysine. Acetyl-CoA + Enzyme N6-(dihydrolipoyl)lysine <=> CoA + [Dihydrolipoyllysine-residue acetyltransferase] S-acetyldihydrolipoyllysine (R02569, EC 2.3.1.12). Catalysed by pyruvate dehydrogenase E2 component (dihydrolipoyllysine-residue acetyltransferase): DLAT (139017515).
  Alternative to steps 1-3: Pyruvate => Acetyl-CoA. Pyruvate + CoA + NAD+ <=> Acetyl-CoA + CO2 + NADH + H+ (R00209, EC 1.2.1.104). Catalysed by pyruvate dehydrogenase E1 component subunit alpha: PDHA2, 139009322; pyruvate dehydrogenase E1 component subunit beta: PDHB; dihydrolipoyl dehydrogenase: DLD; pyruvate dehydrogenase E2 component (dihydrolipoyllysine-residue acetyltransferase): DLAT.
4. Enzyme N6-(dihydrolipoyl)lysine <=> Enzyme N6-(lipoyl)lysine. Reaction R07618 (DLD), as in step 6 of reaction sequence 1.

[Further reactions]
  Acetyl-CoA + Oxaloacetate <=> Citrate. ATP + Citrate + CoA <=> ADP + Orthophosphate + Acetyl-CoA + Oxaloacetate (R00352, EC 2.3.3.8). Catalysed by ATP citrate (pro-S)-lyase: ACLY (138994702).
  Oxaloacetate => Phosphoenolpyruvate. GTP + Oxaloacetate <=> GDP + Phosphoenolpyruvate + CO2 (R00431, EC 4.1.1.32). Catalysed by phosphoenolpyruvate carboxykinase (GTP): PCK1 (139013600), PCK2 (139018220).
  Oxaloacetate => Phosphoenolpyruvate. ITP + Oxaloacetate <=> IDP + Phosphoenolpyruvate + CO2 (R00726, EC 4.1.1.32). Catalysed by phosphoenolpyruvate carboxykinase (GTP): PCK1, PCK2.
  Pyruvate => Oxaloacetate. ATP + Pyruvate + HCO3- <=> ADP + Orthophosphate + Oxaloacetate (R00344, EC 6.4.1.1). Catalysed by pyruvate carboxylase: PC (139018799).

This pathway is Citrate cycle (TCA cycle) - Myotis yumanensis (Yuma myotis).
KEGG pathway myum00020
Class: Metabolism > Carbohydrate metabolism

[Modules complete in this genome]
  Citrate cycle, first carbon oxidation, oxaloacetate => 2-oxoglutarate (M00010)
  Citrate cycle, second carbon oxidation, 2-oxoglutarate => oxaloacetate (M00011)
  Gluconeogenesis, oxaloacetate => fructose-6P (M00003)
  Citrate cycle (TCA cycle, Krebs cycle) (M00009)
  Pyruvate oxidation, pyruvate => acetyl-CoA (M00307)
